One subsystem of Gut microbiome atlas model msp_0404, a genome-scale metabolic model of unclassified Clostridiales 5 (metagenomic species pangenome msp_0404): 19 reactions.
The model file names no subsystems; reactions are grouped by the subsystem or pathway that their identifiers have in BiGG, VMH, KEGG or MetaCyc, so a group may be only a fragment of its pathway.

reaction | equation | compartment | EC | gene rule | PMID
L-Serine hydro-lyase (adding indoleglycerol-phosphate) | L-Serine + indol → H2O + L-Tryptophan | cytosol | 4.2.1.20 | - | -
L-Arogenate hydro-lyase (decarboxylating) | H+ + Pretyrosine → H2O + CO2 + L-Phenylalanine | cytosol | 4.2.1.51, 4.2.1.91 | - | -
Phosphoenolpyruvate:D-erythrose-4-phosphate | H2O + Phosphoenolpyruvate + D-Erythrose4-phosphate → Phosphate + H+ + DAHP | cytosol | 2.5.1.54, 4.1.2.15 | - | -
2-Dehydro-3-deoxy-D-arabino-heptonate 7-phosphate phosphate-lyase | DAHP → Phosphate + H+ + 5-Dehydroquinate | cytosol | 4.2.3.4, 4.6.1.3 | - | -
3-Dehydroquinate hydro-lyase | 5-Dehydroquinate → H2O + 3-Dehydroshikimate | cytosol | 4.2.1.10 | - | -
3-Dehydroshikimate hydro-lyase | 3-Dehydroshikimate → H2O + Protocatechuate | cytosol | 4.2.1.- | - | -
Shikimate:NADP+ 5-oxidoreductase | NADP + Shikimate ⇌ NADPH + H+ + 3-Dehydroshikimate | cytosol | 1.1.1.25, 1.1.1.282 | - | -
(1S,2R)-1-C-(indol-3-yl)glycerol 3-phosphate | Glyceraldehyde3-phosphate + indol → Indoleglycerol phosphate | cytosol | 4.1.2.8, 4.2.1.20 | - | -
ATP:shikimate 3-phosphotransferase | ATP + Shikimate → ADP + 3-phosphoshikimate | cytosol | 2.7.1.71 | - | -
Phosphoenolpyruvate:3-phosphoshikimate | Phosphoenolpyruvate + 3-phosphoshikimate ⇌ Phosphate + H+ + 5-O--1-Carboxyvinyl-3-phosphoshikimate | cytosol | 2.5.1.19 | - | -
5-O-(1-Carboxyvinyl)-3-phosphoshikimate phosphate-lyase | 5-O--1-Carboxyvinyl-3-phosphoshikimate → Phosphate + H+ + Chorismate | cytosol | 4.2.3.5 | - | -
Chorismate pyruvate-lyase (amino-accepting) | NH3 + Chorismate → H2O + Pyruvate + H+ + Anthranilate | cytosol | 4.1.3.27 | - | -
N-(5-Phospho-D-ribosyl)anthranilate:pyrophosphate | Anthranilate + PRPP → PPi + N-5-phosphoribosyl-anthranilate | cytosol | 2.4.2.18 | - | -
N-(5-Phospho-beta-D-ribosyl)anthranilate ketol-isomerase | N-5-phosphoribosyl-anthranilate ⇌ 1-(2-carboxyphenylamino)-1-deoxyribulose 5-phosphate | cytosol | 5.3.1.24 | - | -
1-(2-Carboxyphenylamino)-1-deoxy-D-ribulose-5-phosphate | H+ + 1-(2-carboxyphenylamino)-1-deoxyribulose 5-phosphate → H2O + CO2 + Indoleglycerol phosphate | cytosol | 4.1.1.48 | - | -
Chorismate pyruvate-lyase (amino-accepting) | L-Glutamine + Chorismate → Pyruvate + L-Glutamate + H+ + Anthranilate | cytosol | 4.1.3.27 | - | -
Chorismate pyruvatemutase | Chorismate → Prephenate | cytosol | 5.4.99.5 | - | -
Prephenate hydro-lyase (decarboxylating) | H+ + Prephenate → H2O + CO2 + Phenylpyruvate | cytosol | 4.2.1.51, 4.2.1.91 | - | -
Prephenate:NAD+ oxidoreductase(decarboxylating) | NAD + Prephenate → NADH + CO2 + p-hydroxyphenylpyruvate | cytosol | 1.3.1.12, 1.3.1.43, 1.3.1.52 | - | -

Subsystem: Phenylalanine, tyrosine and tryptophan biosynthesis